Pathway: Starch and sucrose metabolism - Lactobacillus acetotolerans
KEGG pathway lae00500
Organism: Lactobacillus acetotolerans (Prokaryotes > Bacteria > Bacilli > Lactobacillus)
Genes are placed on KEGG's reference pathway by orthology. The organism may not use every step.
Class: Metabolism > Carbohydrate metabolism

Reactions
D-Glucose 1-phosphate => UDP-glucose. UTP + D-Glucose 1-phosphate <=> Diphosphate + UDP-glucose (R00289, EC 2.7.7.9). Catalysed by UTP--glucose-1-phosphate uridylyltransferase: LBAT_1230.
D-Glucose 1-phosphate <=> D-Glucose 6-phosphate (R08639, EC 5.4.2.2). Catalysed by phosphoglucomutase: LBAT_1151.
alpha,alpha-Trehalose => D-Glucose + beta-D-Glucose 1-phosphate. alpha,alpha-Trehalose + Orthophosphate <=> D-Glucose + beta-D-Glucose 1-phosphate (R02727, EC 2.4.1.64). Catalysed by alpha,alpha-trehalose phosphorylase: LBAT_0965.
beta-D-Glucose 1-phosphate <=> D-Glucose 6-phosphate (R11310, EC 5.4.2.6). Catalysed by beta-phosphoglucomutase: LBAT_1505.
D-Glucose 6-phosphate <=> D-Fructose 6-phosphate (R00771, EC 5.3.1.9). Catalysed by glucose-6-phosphate isomerase: LBAT_1072.
alpha,alpha'-Trehalose 6-phosphate => D-Glucose + D-Glucose 6-phosphate. H2O + alpha,alpha'-Trehalose 6-phosphate <=> D-Glucose + D-Glucose 6-phosphate (R00837, EC 3.2.1.93). Catalysed by trehalose-6-phosphate hydrolase: LBAT_0066.
Cellobiose => 6-Phospho-beta-D-glucosyl-(1,4)-D-glucose. Protein N(pi)-phospho-L-histidine + Cellobiose <=> Protein histidine + 6-Phospho-beta-D-glucosyl-(1,4)-D-glucose (R11172, EC 2.7.1.205). Catalysed by cellobiose PTS system EIIA component: LBAT_0968; cellobiose PTS system EIIB component: LBAT_0969; cellobiose PTS system EIIC component: LBAT_1348, LBAT_1557, LBAT_0807, LBAT_0966, LBAT_0269, LBAT_1237.
6-Phospho-beta-D-glucosyl-(1,4)-D-glucose => D-Glucose 6-phosphate + D-Glucose. 6-Phospho-beta-D-glucosyl-(1,4)-D-glucose + H2O <=> D-Glucose + D-Glucose 6-phosphate (R00839, EC 3.2.1.86). Catalysed by 6-phospho-beta-glucosidase: LBAT_1330, LBAT_1349, LBAT_0963, LBAT_0971, LBAT_0266.
Starch <=> Dextrin + Maltose (R02112, EC 3.2.1.133). Catalysed by cyclomaltodextrinase / maltogenic alpha-amylase / neopullulanase: LBAT_1507.
Maltose => D-Glucose. Maltose + H2O <=> 2 D-Glucose (R00028, EC 3.2.1.20). Catalysed by alpha-glucosidase: LBAT_1508, LBAT_1201.
Maltose => D-Glucose + beta-D-Glucose 1-phosphate. Maltose + Orthophosphate <=> D-Glucose + beta-D-Glucose 1-phosphate (R01555, EC 2.4.1.8). Catalysed by maltose phosphorylase: LBAT_1506.
Cyclomaltodextrin => Maltodextrin. Cyclomaltodextrin + H2O <=> Maltodextrin (R03122, EC 3.2.1.54). Catalysed by cyclomaltodextrinase / maltogenic alpha-amylase / neopullulanase: LBAT_1507.
Maltodextrin => Maltose. Maltodextrin + H2O <=> Maltose (R11262, EC 3.2.1.133). Catalysed by cyclomaltodextrinase / maltogenic alpha-amylase / neopullulanase: LBAT_1507.
Sucrose => D-Glucose + D-Fructose. Sucrose + H2O <=> D-Fructose + D-Glucose (R00801, EC 3.2.1.20, 3.2.1.26). Catalysed by alpha-glucosidase: LBAT_1508, LBAT_1201; beta-fructofuranosidase: LBAT_0454.
D-Fructose => D-Fructose 6-phosphate. ATP + D-Fructose <=> ADP + D-Fructose 6-phosphate (R00760, EC 2.7.1.4). Catalysed by fructokinase: LBAT_0013.
Sucrose => Sucrose 6-phosphate. Sucrose + Protein N(pi)-phospho-L-histidine <=> Sucrose 6-phosphate + Protein histidine (R00811, EC 2.7.1.211). Catalysed by sucrose PTS system EIIBCA or EIIBC component: LBAT_0775, LBAT_0263, LBAT_0783.
Sucrose 6-phosphate => D-Fructose + D-Glucose 6-phosphate. Sucrose 6-phosphate + H2O <=> D-Fructose + D-Glucose 6-phosphate (R03921, EC 3.2.1.26). Catalysed by beta-fructofuranosidase: LBAT_0454.
Levan <=> Levanbiose (R11311, EC 3.2.1.65). Catalysed by levanase: LBAT_1489.
